Glycine, serine and threonine metabolism - Synechococcus elongatus PCC 7942 = FACHB-805
KEGG pathway syf00260
Organism: Synechococcus elongatus PCC 7942 = FACHB-805 (Prokaryotes > Bacteria > Cyanobacteriota > Synechococcus)
Derived from the reference map by orthology, which does not show that the pathway is active here.
Class: Metabolism > Amino acid metabolism

Threonine biosynthesis, aspartate => homoserine => threonine (module M00018, complete in this genome)
1) L-Aspartate => 4-Phospho-L-aspartate. ATP + L-Aspartate <=> ADP + 4-Phospho-L-aspartate (R00480, EC 2.7.2.4). Catalysed by aspartate kinase: Synpcc7942_1001.
2) 4-Phospho-L-aspartate => L-Aspartate 4-semialdehyde. L-Aspartate 4-semialdehyde + Orthophosphate + NADP+ <=> 4-Phospho-L-aspartate + NADPH + H+ (R02291, EC 1.2.1.11). Catalysed by aspartate-semialdehyde dehydrogenase: Synpcc7942_1848.
3) L-Aspartate 4-semialdehyde <=> L-Homoserine. L-Homoserine + NAD+ <=> L-Aspartate 4-semialdehyde + NADH + H+ (R01773, EC 1.1.1.3). Catalysed by homoserine dehydrogenase: Synpcc7942_2090. Alternatively: L-Homoserine + NADP+ <=> L-Aspartate 4-semialdehyde + NADPH + H+ (R01775, EC 1.1.1.3). Catalysed by homoserine dehydrogenase: Synpcc7942_2090.
4) L-Homoserine => O-Phospho-L-homoserine. ATP + L-Homoserine <=> ADP + O-Phospho-L-homoserine (R01771, EC 2.7.1.39). Catalysed by homoserine kinase: Synpcc7942_1440.
5) O-Phospho-L-homoserine => L-Threonine. O-Phospho-L-homoserine + H2O <=> L-Threonine + Orthophosphate (R01466, EC 4.2.3.1). Catalysed by threonine synthase: Synpcc7942_2612, Synpcc7942_1782.

Glycine cleavage system (module M00621, complete in this genome)
1) Glycine + Lipoylprotein <=> [Protein]-S8-aminomethyldihydrolipoyllysine + CO2 (R03425, EC 1.4.4.2). Catalysed by glycine cleavage system P protein (glycine dehydrogenase): Synpcc7942_2047.
2) [Protein]-S8-aminomethyldihydrolipoyllysine + Tetrahydrofolate <=> Dihydrolipoylprotein + 5,10-Methylenetetrahydrofolate + Ammonia (R04125, EC 2.1.2.10). Catalysed by glycine cleavage system T protein (aminomethyltransferase): Synpcc7942_2308.
3) Dihydrolipoylprotein => Lipoylprotein. Dihydrolipoylprotein + NAD+ <=> Lipoylprotein + NADH + H+ (R03815, EC 1.8.1.4). Catalysed by dihydrolipoyl dehydrogenase: Synpcc7942_1198.
4) From the substrate of step 2: Glycine + Tetrahydrofolate => Ammonia + 5,10-Methylenetetrahydrofolate. Glycine + Tetrahydrofolate + NAD+ <=> 5,10-Methylenetetrahydrofolate + Ammonia + CO2 + NADH + H+ (R01221, EC 1.4.1.27). Catalysed by glycine cleavage system P protein (glycine dehydrogenase): Synpcc7942_2047; dihydrolipoyl dehydrogenase: Synpcc7942_1198; glycine cleavage system T protein (aminomethyltransferase): Synpcc7942_2308; glycine cleavage system H protein: Synpcc7942_2046.

Further reactions
  Glycine <=> L-Serine. 5,10-Methylenetetrahydrofolate + Glycine + H2O <=> Tetrahydrofolate + L-Serine (R00945, EC 2.1.2.1). Catalysed by glycine hydroxymethyltransferase: Synpcc7942_0282.
  3-Phospho-D-glycerate <=> 3-Phosphonooxypyruvate. 3-Phospho-D-glycerate + NAD+ <=> 3-Phosphonooxypyruvate + NADH + H+ (R01513, EC 1.1.1.95). Catalysed by D-3-phosphoglycerate dehydrogenase / 2-oxoglutarate reductase: Synpcc7942_1501.
  Aminoacetone => Methylglyoxal. Aminoacetone + H2O + Oxygen <=> Methylglyoxal + Ammonia + Hydrogen peroxide (R02529, EC 1.4.3.4). Catalysed by monoamine oxidase: Synpcc7942_0369.
  Glycine <=> Glyoxylate. Glycine + 2-Oxoglutarate <=> Glyoxylate + L-Glutamate (R00372, EC 2.6.1.44). Catalysed by alanine-glyoxylate transaminase / serine-glyoxylate transaminase / serine-pyruvate transaminase: Synpcc7942_2160.
  L-Serine <=> Hydroxypyruvate. L-Serine + Pyruvate <=> Hydroxypyruvate + L-Alanine (R00585, EC 2.6.1.51). Catalysed by alanine-glyoxylate transaminase / serine-glyoxylate transaminase / serine-pyruvate transaminase: Synpcc7942_2160.
  L-Serine <=> Glycine. L-Serine + Glyoxylate <=> Hydroxypyruvate + Glycine (R00588, EC 2.6.1.45). Catalysed by alanine-glyoxylate transaminase / serine-glyoxylate transaminase / serine-pyruvate transaminase: Synpcc7942_2160.
  L-Serine => L-Tryptophan. L-Serine + Indoleglycerol phosphate <=> L-Tryptophan + D-Glyceraldehyde 3-phosphate + H2O (R02722, EC 4.2.1.20). Catalysed by tryptophan synthase alpha chain: Synpcc7942_0411; tryptophan synthase beta chain: Synpcc7942_2143.
  D-Glycerate => 3-Phospho-D-glycerate. ATP + D-Glycerate <=> ADP + 3-Phospho-D-glycerate (R01514, EC 2.7.1.31). Catalysed by D-glycerate 3-kinase: Synpcc7942_0996.
  2-Phospho-D-glycerate <=> 3-Phospho-D-glycerate (R01518, EC 5.4.2.12). Catalysed by 2,3-bisphosphoglycerate-independent phosphoglycerate mutase: Synpcc7942_0469.

Modules complete in this genome
  Threonine biosynthesis, aspartate => homoserine => threonine (M00018)
  Glycine cleavage system (M00621)
